Organism: Phyllostachys edulis
Source: MapMan bin assignment (PLAZA 5.0)

Genes assigned to this bin (6):
PH02Gene09190, PH02Gene12081, PH02Gene12113, PH02Gene14222, PH02Gene14786, PH02Gene35272

MapMan bin: Protein modification > phosphorylation > TKL protein kinase superfamily > RLCK-IX receptor-like protein kinase families > receptor-like protein kinase (RLCK-IXa)
Identifier: 18.4.1.39.1
Parent bin: Protein modification > phosphorylation > TKL protein kinase superfamily > RLCK-IX receptor-like protein kinase families
